CBX5: predicted functional interactions
Reactome functional interaction network. Organism: Homo sapiens.

- CBX5 has a predicted functional interaction (classifier score) with ATRX (0.92), BCL7A (0.91), CBX1 (0.98), CBX3 (0.96), CHAF1A (0.93), CHAF1B (0.92), CHD4 (0.89), DNAJC17 (0.91), EHMT2 (0.93), EZH2 (0.93), H1-4 (0.91), MECP2 (0.92), NUCKS1 (0.90), PCGF6 (0.91), POGZ (0.91), RBBP4 (0.93), SCAI (0.93), SUV39H1 (0.97), SUV39H2 (0.92), TRIM24 (0.91).